Pathway: Lipoic acid metabolism - Nocardioides marmotae
KEGG pathway nmar00785
Organism: Nocardioides marmotae (Prokaryotes > Bacteria > Actinomycetota > Nocardioides)
The steps and any description are KEGG's general ones. This genome's genes are matched to them by orthology.
Only part of this genome's gene assignments is listed here.
Class: Metabolism > Metabolism of cofactors and vitamins

## Pyruvate oxidation, pyruvate => acetyl-CoA (module M00307, complete in this genome)
1) Pyruvate + Thiamin diphosphate => 2-(alpha-Hydroxyethyl)thiamine diphosphate. Pyruvate + Thiamin diphosphate <=> 2-(alpha-Hydroxyethyl)thiamine diphosphate + CO2 (R00014, EC 1.2.4.1). Catalysed by pyruvate dehydrogenase E1 component: aceE (HPC71_14085).
2) 2-(alpha-Hydroxyethyl)thiamine diphosphate + Enzyme N6-(lipoyl)lysine <=> [Dihydrolipoyllysine-residue acetyltransferase] S-acetyldihydrolipoyllysine + Thiamin diphosphate (R03270, EC 1.2.4.1). Catalysed by pyruvate dehydrogenase E1 component: aceE.
3) [Dihydrolipoyllysine-residue acetyltransferase] S-acetyldihydrolipoyllysine => Acetyl-CoA + Enzyme N6-(dihydrolipoyl)lysine. Acetyl-CoA + Enzyme N6-(dihydrolipoyl)lysine <=> CoA + [Dihydrolipoyllysine-residue acetyltransferase] S-acetyldihydrolipoyllysine (R02569, EC 2.3.1.12). Catalysed by pyruvate dehydrogenase E2 component (dihydrolipoyllysine-residue acetyltransferase): sucB (HPC71_02665), sucB (HPC71_13225), HPC71_19705.
Alternative to steps 1-3: Pyruvate => Acetyl-CoA. Pyruvate + CoA + NAD+ <=> Acetyl-CoA + CO2 + NADH + H+ (R00209, EC 1.2.1.104). Catalysed by pyruvate dehydrogenase E1 component: aceE; dihydrolipoyl dehydrogenase: lpdA (HPC71_13220), lpdA (HPC71_16560); pyruvate dehydrogenase E2 component (dihydrolipoyllysine-residue acetyltransferase): sucB, HPC71_19705.
4) Enzyme N6-(dihydrolipoyl)lysine <=> Enzyme N6-(lipoyl)lysine. Enzyme N6-(dihydrolipoyl)lysine + NAD+ <=> Enzyme N6-(lipoyl)lysine + NADH + H+ (R07618, EC 1.8.1.4). Catalysed by dihydrolipoyl dehydrogenase: lpdA.

## Lipoic acid biosynthesis, plants and bacteria, octanoyl-ACP => dihydrolipoyl-E2/H (module M00881, complete in this genome)
1) Octanoyl-[acp] => [Lipoyl-carrier protein E2]-N6-octanoyl-L-lysine. Octanoyl-[acp] + Lipoyl-carrier protein E2 <=> [Lipoyl-carrier protein E2]-N6-octanoyl-L-lysine + Acyl-carrier protein (R12427, EC 2.3.1.181). Catalysed by lipoyl(octanoyl) transferase: lipB (HPC71_13245).
2) [Lipoyl-carrier protein E2]-N6-octanoyl-L-lysine => Enzyme N6-(dihydrolipoyl)lysine. [Lipoyl-carrier protein E2]-N6-octanoyl-L-lysine + [Fe-S] cluster scaffold protein carrying a [4Fe-4S]2+ cluster + 2 S-Adenosyl-L-methionine + 2 Reduced [2Fe-2S] ferredoxin + 8 H+ <=> Enzyme N6-(dihydrolipoyl)lysine + [Fe-S] cluster scaffold protein + 2 Hydrogen sulfide + 4 Fe2+ + 2 L-Methionine + 2 5'-Deoxyadenosine + 2 Oxidized [2Fe-2S] ferredoxin (R12423, EC 2.8.1.8). Catalysed by lipoyl synthase: lipA (HPC71_13265).
3) From the substrate of step 1: Octanoyl-[acp] => [Glycine cleavage system H]-N6-octanoyl-L-lysine. Octanoyl-[acp] + Glycine cleavage system H <=> [Glycine cleavage system H]-N6-octanoyl-L-lysine + Acyl-carrier protein (R12428, EC 2.3.1.181). Catalysed by lipoyl(octanoyl) transferase: lipB.
4) [Glycine cleavage system H]-N6-octanoyl-L-lysine => Dihydrolipoylprotein. [Glycine cleavage system H]-N6-octanoyl-L-lysine + [Fe-S] cluster scaffold protein carrying a [4Fe-4S]2+ cluster + 2 S-Adenosyl-L-methionine + 2 Reduced [2Fe-2S] ferredoxin + 8 H+ <=> Dihydrolipoylprotein + [Fe-S] cluster scaffold protein + 2 Hydrogen sulfide + 4 Fe2+ + 2 L-Methionine + 2 5'-Deoxyadenosine + 2 Oxidized [2Fe-2S] ferredoxin (R12424, EC 2.8.1.8). Catalysed by lipoyl synthase: lipA.

## Glycine cleavage system (module M00621, complete in this genome)
1) Glycine + Lipoylprotein <=> [Protein]-S8-aminomethyldihydrolipoyllysine + CO2 (R03425, EC 1.4.4.2). Catalysed by glycine cleavage system P protein (glycine dehydrogenase): gcvP (HPC71_11110).
2) [Protein]-S8-aminomethyldihydrolipoyllysine + Tetrahydrofolate <=> Dihydrolipoylprotein + 5,10-Methylenetetrahydrofolate + Ammonia (R04125, EC 2.1.2.10). Catalysed by glycine cleavage system T protein (aminomethyltransferase): gcvT (HPC71_13195).
3) Dihydrolipoylprotein <=> Lipoylprotein. Dihydrolipoylprotein + NAD+ <=> Lipoylprotein + NADH + H+ (R03815, EC 1.8.1.4). Catalysed by dihydrolipoyl dehydrogenase: lpdA.
4) From the substrate of step 2: Glycine + Tetrahydrofolate => Ammonia + 5,10-Methylenetetrahydrofolate. Glycine + Tetrahydrofolate + NAD+ <=> 5,10-Methylenetetrahydrofolate + Ammonia + CO2 + NADH + H+ (R01221, EC 1.4.1.27). Catalysed by glycine cleavage system P protein (glycine dehydrogenase): gcvP; dihydrolipoyl dehydrogenase: lpdA; glycine cleavage system T protein (aminomethyltransferase): gcvT; glycine cleavage system H protein: gcvH (HPC71_11135).

## Further reactions
2-Oxoglutarate + Thiamin diphosphate => 3-Carboxy-1-hydroxypropyl-ThPP. 2-Oxoglutarate + Thiamin diphosphate <=> 3-Carboxy-1-hydroxypropyl-ThPP + CO2 (R00621, EC 1.2.4.2). Catalysed by multifunctional 2-oxoglutarate metabolism enzyme: HPC71_15070.
3-Carboxy-1-hydroxypropyl-ThPP + Enzyme N6-(lipoyl)lysine <=> [Dihydrolipoyllysine-residue succinyltransferase] S-succinyldihydrolipoyllysine + Thiamin diphosphate (R03316, EC 1.2.4.2). Catalysed by multifunctional 2-oxoglutarate metabolism enzyme: HPC71_15070.
Links Thiamin diphosphate + 3-Methyl-2-oxobutanoic acid and 2-Methyl-1-hydroxypropyl-ThPP. 3-Methyl-2-oxobutanoic acid + Thiamin diphosphate <=> 2-Methyl-1-hydroxypropyl-ThPP + CO2 (R07599, EC 1.2.4.4). Catalysed by 2-oxoisovalerate dehydrogenase E1 component subunit alpha: pdhA (HPC71_19865); 2-oxoisovalerate dehydrogenase E1 component subunit beta: HPC71_19860; 2-oxoisovalerate dehydrogenase E1 component: HPC71_19710.
Links 2-Methyl-1-hydroxypropyl-ThPP + Enzyme N6-(lipoyl)lysine and Thiamin diphosphate + [Dihydrolipoyllysine-residue (2-methylpropanoyl)transferase] S-(2-methylpropanoyl)dihydrolipoyllysine. 2-Methyl-1-hydroxypropyl-ThPP + Enzyme N6-(lipoyl)lysine <=> [Dihydrolipoyllysine-residue (2-methylpropanoyl)transferase] S-(2-methylpropanoyl)dihydrolipoyllysine + Thiamin diphosphate (R07600, EC 1.2.4.4). Catalysed by 2-oxoisovalerate dehydrogenase E1 component subunit alpha: pdhA; 2-oxoisovalerate dehydrogenase E1 component subunit beta: HPC71_19860; 2-oxoisovalerate dehydrogenase E1 component: HPC71_19710.
Links Thiamin diphosphate + 4-Methyl-2-oxopentanoate and 3-Methyl-1-hydroxybutyl-ThPP. 4-Methyl-2-oxopentanoate + Thiamin diphosphate <=> 3-Methyl-1-hydroxybutyl-ThPP + CO2 (R07601, EC 1.2.4.4). Catalysed by 2-oxoisovalerate dehydrogenase E1 component subunit alpha: pdhA; 2-oxoisovalerate dehydrogenase E1 component subunit beta: HPC71_19860; 2-oxoisovalerate dehydrogenase E1 component: HPC71_19710.
Links 3-Methyl-1-hydroxybutyl-ThPP + Enzyme N6-(lipoyl)lysine and Thiamin diphosphate + [Dihydrolipoyllysine-residue (2-methylpropanoyl)transferase] S-(3-methylbutanoyl)dihydrolipoyllysine. 3-Methyl-1-hydroxybutyl-ThPP + Enzyme N6-(lipoyl)lysine <=> [Dihydrolipoyllysine-residue (2-methylpropanoyl)transferase] S-(3-methylbutanoyl)dihydrolipoyllysine + Thiamin diphosphate (R07602, EC 1.2.4.4). Catalysed by 2-oxoisovalerate dehydrogenase E1 component subunit alpha: pdhA; 2-oxoisovalerate dehydrogenase E1 component subunit beta: HPC71_19860; 2-oxoisovalerate dehydrogenase E1 component: HPC71_19710.
Links Thiamin diphosphate + (S)-3-Methyl-2-oxopentanoic acid and 2-Methyl-1-hydroxybutyl-ThPP. (S)-3-Methyl-2-oxopentanoic acid + Thiamin diphosphate <=> 2-Methyl-1-hydroxybutyl-ThPP + CO2 (R07603, EC 1.2.4.4). Catalysed by 2-oxoisovalerate dehydrogenase E1 component subunit alpha: pdhA; 2-oxoisovalerate dehydrogenase E1 component subunit beta: HPC71_19860; 2-oxoisovalerate dehydrogenase E1 component: HPC71_19710.
Links 2-Methyl-1-hydroxybutyl-ThPP + Enzyme N6-(lipoyl)lysine and Thiamin diphosphate + [Dihydrolipoyllysine-residue (2-methylpropanoyl)transferase] S-(2-methylbutanoyl)dihydrolipoyllysine. 2-Methyl-1-hydroxybutyl-ThPP + Enzyme N6-(lipoyl)lysine <=> [Dihydrolipoyllysine-residue (2-methylpropanoyl)transferase] S-(2-methylbutanoyl)dihydrolipoyllysine + Thiamin diphosphate (R07604, EC 1.2.4.4). Catalysed by 2-oxoisovalerate dehydrogenase E1 component subunit alpha: pdhA; 2-oxoisovalerate dehydrogenase E1 component subunit beta: HPC71_19860; 2-oxoisovalerate dehydrogenase E1 component: HPC71_19710.
[Dihydrolipoyllysine-residue succinyltransferase] S-succinyldihydrolipoyllysine => Succinyl-CoA + Enzyme N6-(dihydrolipoyl)lysine. Succinyl-CoA + Enzyme N6-(dihydrolipoyl)lysine <=> CoA + [Dihydrolipoyllysine-residue succinyltransferase] S-succinyldihydrolipoyllysine (R02570, EC 2.3.1.61). Catalysed by multifunctional 2-oxoglutarate metabolism enzyme: HPC71_15070.

## Modules complete in this genome
Glycine cleavage system (M00621)
Pyruvate oxidation, pyruvate => acetyl-CoA (M00307)
Lipoic acid biosynthesis, plants and bacteria, octanoyl-ACP => dihydrolipoyl-E2/H (M00881)
